Organism: Rugamonas rivuli. Proteins placed by automatic annotation (unreviewed entries).

Member: aldose 1-epimerase (EC 5.1.3.3). Genes: GEV01_03105 (A0A843S7Q0), GEV01_09715 (A0A843SC77)
  alpha-D-glucose = beta-D-glucose [RHEA:10264]

Pathway: hexose metabolism (carbohydrate metabolism) in Rugamonas rivuli.
